Pathway: Glycosphingolipid biosynthesis - lacto and neolacto series - Leptinotarsa decemlineata (Colorado potato beetle)
KEGG pathway ldc00601
Organism: Leptinotarsa decemlineata (Colorado potato beetle) (Eukaryotes > Animals > Insects > Coleoptera)
Projected from a reference pathway through KEGG orthologs, so not all of it need apply to this organism.
Class: Metabolism > Glycan biosynthesis and metabolism

Reactions
Lc4Cer => IV2Fuc-Lc4Cer. GDP-L-fucose + Lc4Cer <=> GDP + IV2Fuc-Lc4Cer (R06156, EC 2.4.1.69). Catalysed by galactoside 2-L-fucosyltransferase 1/2: 111505639.
(Gal)3 (Glc)1 (GlcNAc)1 (Cer)1 => Type IB glycolipid. GDP-L-fucose + G00038 <=> GDP + Type IB glycolipid (R06170, EC 2.4.1.69). Catalysed by galactoside 2-L-fucosyltransferase 1/2: 111505639.
nLc6Cer => VI2Fuc-nLc6. GDP-L-fucose + nLc6Cer <=> GDP + VI2Fuc-nLc6 (R06035, EC 2.4.1.69). Catalysed by galactoside 2-L-fucosyltransferase 1/2: 111505639.
IV3Gala-nLc4-Cer => Type II B antigen. GDP-L-fucose + IV3Gala-nLc4-Cer <=> GDP + Type II B antigen (R06027, EC 2.4.1.-). Catalysed by galactoside 2-L-fucosyltransferase 1/2: 111505639.
Paragloboside => IV2Fuc-nLc4Cer. GDP-L-fucose + Paragloboside <=> GDP + IV2Fuc-nLc4Cer (R06024, EC 2.4.1.69). Catalysed by galactoside 2-L-fucosyltransferase 1/2: 111505639.
Paragloboside => IV4Gala-nLc4-Cer. UDP-D-galactose + Paragloboside <=> UDP + IV4Gala-nLc4-Cer (R11375, EC 2.4.1.228). Catalysed by lactosylceramide 4-alpha-galactosyltransferase: 111506093.
Gal-TypeIIA glycolipid => Type IIIH glycolipid. GDP-L-fucose + Gal-TypeIIA glycolipid <=> GDP + Type IIIH glycolipid (R06031, EC 2.4.1.69). Catalysed by galactoside 2-L-fucosyltransferase 1/2: 111505639.
(Gal)4 (GalNAc)1 (Glc)1 (GlcNAc)2 (LFuc)1 (Cer)1 => (Gal)4 (GalNAc)1 (Glc)1 (GlcNAc)2 (LFuc)2 (Cer)1. GDP-L-fucose + G00073 <=> GDP + G00074 (R06041, EC 2.4.1.69). Catalysed by galactoside 2-L-fucosyltransferase 1/2: 111505639.
GDP-L-fucose + iso-nLc8Cer <=> GDP + Monofucosyllactoisooctaosylceramide (R06085, EC 2.4.1.69). Catalysed by galactoside 2-L-fucosyltransferase 1/2: 111505639.
GDP-L-fucose + Monofucosyllactoisooctaosylceramide <=> GDP + G00079 (R06086, EC 2.4.1.69). Catalysed by galactoside 2-L-fucosyltransferase 1/2: 111505639.
GDP-L-fucose + iso-nLc8Cer <=> GDP + Monofucosyllactoisooctaosylceramide (R06089, EC 2.4.1.69). Catalysed by galactoside 2-L-fucosyltransferase 1/2: 111505639.
GDP-L-fucose + Monofucosyllactoisooctaosylceramide <=> GDP + G00079 (R06090, EC 2.4.1.69). Catalysed by galactoside 2-L-fucosyltransferase 1/2: 111505639.
